# Pyrimidine metabolism - Mesobacillus subterraneus
KEGG pathway msut00240
Organism: Mesobacillus subterraneus (Prokaryotes > Bacteria > Bacilli > Mesobacillus)
The steps and any description are KEGG's general ones. This genome's genes are matched to them by orthology.
Class: Metabolism > Nucleotide metabolism

Pyrimidine ribonucleotide biosynthesis, UMP => UDP/UTP,CDP/CTP (module M00052, complete in this genome):
Step 1: UMP <=> UDP. ATP + UMP <=> ADP + UDP (R00158, EC 2.7.4.22). Catalysed by uridylate kinase: pyrH (LC048_12735).
Step 2: UDP <=> UTP. ATP + UDP <=> ADP + UTP (R00156, EC 2.7.4.6). Catalysed by nucleoside-diphosphate kinase: ndk (LC048_06495).
Step 3: UTP => CTP. ATP + UTP + Ammonia <=> ADP + Orthophosphate + CTP (R00571, EC 6.3.4.2). Catalysed by CTP synthase: LC048_23915. Alternatively: ATP + UTP + L-Glutamine + H2O <=> ADP + Orthophosphate + CTP + L-Glutamate (R00573, EC 6.3.4.2). Catalysed by CTP synthase: LC048_23915.
Step 4: CTP <=> CDP. ATP + CDP <=> ADP + CTP (R00570, EC 2.7.4.6). Catalysed by nucleoside-diphosphate kinase: ndk.

Deoxyribonucleotide biosynthesis, ADP/GDP/CDP/UDP => dATP/dGTP/dCTP/dUTP (module M00053, complete in this genome):
Step 1: ADP => dADP. dADP + Thioredoxin disulfide + H2O <=> Thioredoxin + ADP (R02017, EC 1.17.4.1). Catalysed by ribonucleoside-diphosphate reductase alpha chain: LC048_20610; ribonucleoside-diphosphate reductase beta chain: LC048_20605.
Step 2: dADP => dATP. ATP + dADP <=> ADP + dATP (R01137, EC 2.7.4.6). Catalysed by nucleoside-diphosphate kinase: ndk.
Step 3: New starting compound: GDP => dGDP. dGDP + Thioredoxin disulfide + H2O <=> GDP + Thioredoxin (R02019, EC 1.17.4.1). Catalysed by ribonucleoside-diphosphate reductase alpha chain: LC048_20610; ribonucleoside-diphosphate reductase beta chain: LC048_20605.
Step 4: dGDP => dGTP. ATP + dGDP <=> ADP + dGTP (R01857, EC 2.7.4.6). Catalysed by nucleoside-diphosphate kinase: ndk.
Step 5: New starting compound: CDP => dCDP. dCDP + Thioredoxin disulfide + H2O <=> Thioredoxin + CDP (R02024, EC 1.17.4.1). Catalysed by ribonucleoside-diphosphate reductase alpha chain: LC048_20610; ribonucleoside-diphosphate reductase beta chain: LC048_20605.
Step 6: dCDP <=> dCTP. ATP + dCDP <=> ADP + dCTP (R02326, EC 2.7.4.6). Catalysed by nucleoside-diphosphate kinase: ndk.
Step 7: New starting compound: UDP => dUDP. dUDP + Thioredoxin disulfide + H2O <=> Thioredoxin + UDP (R02018, EC 1.17.4.1). Catalysed by ribonucleoside-diphosphate reductase alpha chain: LC048_20610; ribonucleoside-diphosphate reductase beta chain: LC048_20605.
Step 8: dUDP <=> dUTP. ATP + dUDP <=> ADP + dUTP (R02331, EC 2.7.4.6). Catalysed by nucleoside-diphosphate kinase: ndk.

Pyrimidine deoxyribonucleotide biosynthesis, UDP => dTTP (module M00938, partly present):
Step 1: UDP => dUDP. Reaction R02018 (LC048_20610, LC048_20605), as in step 7 of module M00053.
Step 2: dUDP <=> dUTP. Reaction R02331 (ndk), as in step 8 of module M00053.
Step 3: dUTP => dUMP. Reaction R02100. No gene is listed for this step.
Step 4: dUMP => dTMP. dUMP + 5,10-Methylenetetrahydrofolate <=> Dihydrofolate + dTMP (R02101, EC 2.1.1.45). Catalysed by thymidylate synthase: LC048_07040.
Step 5: dTMP => dTDP. ATP + dTMP <=> ADP + dTDP (R02094, EC 2.7.4.9). Catalysed by dTMP kinase: tmk (LC048_22830).
Step 6: dTDP <=> dTTP. ATP + dTDP <=> ADP + dTTP (R02093, EC 2.7.4.6). Catalysed by nucleoside-diphosphate kinase: ndk.

Further reactions:
- L-Glutamine => Carbamoyl phosphate. 2 ATP + L-Glutamine + HCO3- + H2O <=> 2 ADP + Orthophosphate + L-Glutamate + Carbamoyl phosphate (R00575, EC 6.3.5.5). Catalysed by carbamoyl-phosphate synthase large subunit: carB (LC048_13240), LC048_15240; carbamoyl-phosphate synthase small subunit: LC048_13245, LC048_15245.
- Carbamoyl phosphate => N-Carbamoyl-L-aspartate. Carbamoyl phosphate + L-Aspartate <=> Orthophosphate + N-Carbamoyl-L-aspartate (R01397, EC 2.1.3.2). Catalysed by aspartate carbamoyltransferase catalytic subunit: LC048_13255.
- N-Carbamoyl-L-aspartate <=> (S)-Dihydroorotate. (S)-Dihydroorotate + H2O <=> N-Carbamoyl-L-aspartate (R01993, EC 3.5.2.3). Catalysed by dihydroorotase: LC048_13250.
- (S)-Dihydroorotate <=> Orotate. (S)-Dihydroorotate + NAD+ <=> Orotate + H+ + NADH (R01869, EC 1.3.1.14). Catalysed by dihydroorotate dehydrogenase electron transfer subunit: LC048_13235.
- Orotate + 5-Phospho-alpha-D-ribose 1-diphosphate <=> Orotidine 5'-phosphate. Orotidine 5'-phosphate + Diphosphate <=> Orotate + 5-Phospho-alpha-D-ribose 1-diphosphate (R01870, EC 2.4.2.10). Catalysed by orotate phosphoribosyltransferase: pyrE (LC048_13220).
- Orotidine 5'-phosphate => UMP. Orotidine 5'-phosphate <=> UMP + CO2 (R00965, EC 4.1.1.23). Catalysed by orotidine-5'-phosphate decarboxylase: pyrF (LC048_13225).
- Uracil => UMP. UMP + Diphosphate <=> Uracil + 5-Phospho-alpha-D-ribose 1-diphosphate (R00966, EC 2.4.2.9). Catalysed by pyrimidine operon attenuation protein / uracil phosphoribosyltransferase: pyrR (LC048_13265).
- UMP => Uridine. UMP + H2O <=> Uridine + Orthophosphate (R00963, EC 3.1.3.5). Catalysed by 2',3'-cyclic-nucleotide 2'-phosphodiesterase / 3'-nucleotidase / 5'-nucleotidase: LC048_00340.
- Uridine => UMP. ATP + Uridine <=> ADP + UMP (R00964, EC 2.7.1.48). Catalysed by uridine kinase: udk (LC048_04755), LC048_12130.
- Uridine => UMP. UTP + Uridine <=> UDP + UMP (R00967). Catalysed by uridine kinase: udk, LC048_12130.
- Uridine => UMP. GTP + Uridine <=> GDP + UMP (R00968, EC 2.7.1.48). Catalysed by uridine kinase: udk, LC048_12130.
- Uridine => UMP. ITP + Uridine <=> IDP + UMP (R00970). Catalysed by uridine kinase: udk, LC048_12130.
- Uridine <=> Uracil. Uridine + Orthophosphate <=> Uracil + alpha-D-Ribose 1-phosphate (R01876, EC 2.4.2.2). Catalysed by pyrimidine-nucleoside phosphorylase: LC048_06055.
- Uridine => UMP. dGTP + Uridine <=> dGDP + UMP (R01880). Catalysed by uridine kinase: udk, LC048_12130.
- Uridine => UMP. dTTP + Uridine <=> dTDP + UMP (R02097). Catalysed by uridine kinase: udk, LC048_12130.
- Uridine => UMP. dCTP + Uridine <=> dCDP + UMP (R02327). Catalysed by uridine kinase: udk, LC048_12130.
- Uridine => UMP. dUTP + Uridine <=> dUDP + UMP (R02332). Catalysed by uridine kinase: udk, LC048_12130.
- dUMP => dUDP. ATP + dUMP <=> ADP + dUDP (R02098, EC 2.7.4.9). Catalysed by dTMP kinase: tmk.
- dUMP => Deoxyuridine. dUMP + H2O <=> Deoxyuridine + Orthophosphate (R02102, EC 3.1.3.5). Catalysed by 2',3'-cyclic-nucleotide 2'-phosphodiesterase / 3'-nucleotidase / 5'-nucleotidase: LC048_00340.
- Deoxyuridine => dUMP. ATP + Deoxyuridine <=> ADP + dUMP (R02099, EC 2.7.1.21). Catalysed by thymidine kinase: LC048_23960.
- Deoxyuridine <=> Uracil. Deoxyuridine + Orthophosphate <=> Uracil + 2-Deoxy-D-ribose 1-phosphate (R02484, EC 2.4.2.2). Catalysed by pyrimidine-nucleoside phosphorylase: LC048_06055.
- dTMP => Thymidine. dTMP + H2O <=> Thymidine + Orthophosphate (R01569, EC 3.1.3.5). Catalysed by 2',3'-cyclic-nucleotide 2'-phosphodiesterase / 3'-nucleotidase / 5'-nucleotidase: LC048_00340.
- Thymidine => dTMP. ATP + Thymidine <=> ADP + dTMP (R01567, EC 2.7.1.21). Catalysed by thymidine kinase: LC048_23960.
- Thymidine <=> Thymine + 2-Deoxy-D-ribose 1-phosphate. Thymidine + Orthophosphate <=> Thymine + 2-Deoxy-D-ribose 1-phosphate (R01570, EC 2.4.2.2). Catalysed by pyrimidine-nucleoside phosphorylase: LC048_06055.
- dTTP => dTMP. dTTP + H2O <=> dTMP + Diphosphate (R11323, EC 3.6.1.-). Catalysed by nucleoside triphosphate pyrophosphatase: LC048_04405.
- UTP => UMP. UTP + H2O <=> UMP + Diphosphate (R00662, EC 3.6.1.-). Catalysed by nucleoside triphosphate pyrophosphatase: LC048_04405.
- CTP => CMP. CTP + H2O <=> CMP + Diphosphate (R00515, EC 3.6.1.-). Catalysed by nucleoside triphosphate pyrophosphatase: LC048_04405.
- Cytosine <=> Cytidine. Cytidine + Orthophosphate <=> Cytosine + alpha-D-Ribose 1-phosphate (R02296, EC 2.4.2.2). Catalysed by pyrimidine-nucleoside phosphorylase: LC048_06055.
- Cytidine => CMP. ATP + Cytidine <=> ADP + CMP (R00513, EC 2.7.1.48). Catalysed by uridine kinase: udk, LC048_12130.
- CMP => Cytidine. CMP + H2O <=> Cytidine + Orthophosphate (R00511, EC 3.1.3.5). Catalysed by 2',3'-cyclic-nucleotide 2'-phosphodiesterase / 3'-nucleotidase / 5'-nucleotidase: LC048_00340.
- Cytidine => CMP. UTP + Cytidine <=> UDP + CMP (R00516). Catalysed by uridine kinase: udk, LC048_12130.
- CMP <=> CDP. ATP + CMP <=> ADP + CDP (R00512, EC 2.7.4.25). Catalysed by CMP/dCMP kinase: cmk (LC048_06390).
- dCMP => dUMP. dCMP + H2O <=> dUMP + Ammonia (R01663, EC 3.5.4.12). Catalysed by dCMP deaminase: LC048_04930.
- dCMP => Deoxycytidine. dCMP + H2O <=> Deoxycytidine + Orthophosphate (R01664, EC 3.1.3.5). Catalysed by 2',3'-cyclic-nucleotide 2'-phosphodiesterase / 3'-nucleotidase / 5'-nucleotidase: LC048_00340.
- Deoxycytidine => dCMP. ATP + Deoxycytidine <=> ADP + dCMP (R01666, EC 2.7.1.74). Catalysed by deoxyadenosine/deoxycytidine kinase: LC048_22930.
- dCMP <=> dCDP. ATP + dCMP <=> ADP + dCDP (R01665, EC 2.7.4.25). Catalysed by CMP/dCMP kinase: cmk.
- 2'-Deoxy-5-hydroxymethylcytidine-5'-diphosphate => 2'-Deoxy-5-hydroxymethylcytidine-5'-triphosphate. 2'-Deoxy-5-hydroxymethylcytidine-5'-diphosphate + ATP <=> 2'-Deoxy-5-hydroxymethylcytidine-5'-triphosphate + ADP (R00139, EC 2.7.4.6). Catalysed by nucleoside-diphosphate kinase: ndk.
- Deoxycytidine => Deoxyuridine. Deoxycytidine + H2O <=> Deoxyuridine + Ammonia (R02485, EC 3.5.4.5). Catalysed by cytidine deaminase: LC048_03715.
- Cytidine => CMP. GTP + Cytidine <=> GDP + CMP (R00517, EC 2.7.1.48). Catalysed by uridine kinase: udk, LC048_12130.
- Cytidine => CMP. dATP + Cytidine <=> dADP + CMP (R01548). Catalysed by uridine kinase: udk, LC048_12130.
- Cytidine => Uridine. Cytidine + H2O <=> Uridine + Ammonia (R01878, EC 3.5.4.5). Catalysed by cytidine deaminase: LC048_03715.
- Cytidine => CMP. dGTP + Cytidine <=> dGDP + CMP (R02091). Catalysed by uridine kinase: udk, LC048_12130.
- Cytidine => CMP. dCTP + Cytidine <=> dCDP + CMP (R02371). Catalysed by uridine kinase: udk, LC048_12130.
- Cytidine => CMP. dUTP + Cytidine <=> dUDP + CMP (R02372). Catalysed by uridine kinase: udk, LC048_12130.
- 2',3'-Cyclic UMP => 3'-UMP. 2',3'-Cyclic UMP + H2O <=> 3'-UMP (R03538, EC 3.1.4.16). Catalysed by 2',3'-cyclic-nucleotide 2'-phosphodiesterase / 3'-nucleotidase / 5'-nucleotidase: LC048_00340; 2',3'-cyclic-nucleotide 2'-phosphodiesterase: LC048_12490.
- 3'-UMP => Uridine. 3'-UMP + H2O <=> Uridine + Orthophosphate (R01877, EC 3.1.3.6). Catalysed by 2',3'-cyclic-nucleotide 2'-phosphodiesterase / 3'-nucleotidase / 5'-nucleotidase: LC048_00340.
- 2',3'-Cyclic CMP => 3'-CMP. 2',3'-Cyclic CMP + H2O <=> 3'-CMP (R03929, EC 3.1.4.16). Catalysed by 2',3'-cyclic-nucleotide 2'-phosphodiesterase / 3'-nucleotidase / 5'-nucleotidase: LC048_00340; 2',3'-cyclic-nucleotide 2'-phosphodiesterase: LC048_12490.
- 3'-CMP => Cytidine. 3'-CMP + H2O <=> Cytidine + Orthophosphate (R02370, EC 3.1.3.6). Catalysed by 2',3'-cyclic-nucleotide 2'-phosphodiesterase / 3'-nucleotidase / 5'-nucleotidase: LC048_00340.

Modules complete in this genome:
- Pyrimidine ribonucleotide biosynthesis, UMP => UDP/UTP,CDP/CTP (M00052)
- Deoxyribonucleotide biosynthesis, ADP/GDP/CDP/UDP => dATP/dGTP/dCTP/dUTP (M00053)
